A KEGG organism pathway
Organism: Maridesulfovibrio hydrothermalis (Prokaryotes > Bacteria > Thermodesulfobacteriota > Maridesulfovibrio)
Derived from the reference map by orthology, which does not show that the pathway is active here.
Only part of this genome's gene assignments is listed here.

[Reactions]
- L-Leucine <=> 4-Methyl-2-oxopentanoate. L-Leucine + 2-Oxoglutarate <=> 4-Methyl-2-oxopentanoate + L-Glutamate (R01090, EC 2.6.1.42). Catalysed by branched-chain amino acid aminotransferase: DESAM_21933, ilvE (DESAM_22576).
- Enzyme N6-(dihydrolipoyl)lysine => Enzyme N6-(lipoyl)lysine. Enzyme N6-(dihydrolipoyl)lysine + NAD+ <=> Enzyme N6-(lipoyl)lysine + NADH + H+ (R07618, EC 1.8.1.4). Catalysed by dihydrolipoyl dehydrogenase: DESAM_21578.
- L-Valine <=> 3-Methyl-2-oxobutanoic acid. L-Valine + 2-Oxoglutarate <=> 3-Methyl-2-oxobutanoic acid + L-Glutamate (R01214, EC 2.6.1.42). Catalysed by branched-chain amino acid aminotransferase: DESAM_21933, ilvE.
- L-Isoleucine <=> (S)-3-Methyl-2-oxopentanoic acid. L-Isoleucine + 2-Oxoglutarate <=> (S)-3-Methyl-2-oxopentanoic acid + L-Glutamate (R02199, EC 2.6.1.42). Catalysed by branched-chain amino acid aminotransferase: DESAM_21933, ilvE.

This pathway is Valine, leucine and isoleucine degradation - Maridesulfovibrio hydrothermalis.
KEGG pathway dhy00280
Class: Metabolism > Amino acid metabolism
